Organism: Streptococcus pneumoniae Taiwan19F-14
Source: SPNE487213Cyc 17.0 (computationally predicted pathway/genome database)

Reaction steps:
1. a glycogen + phosphate => a limit dextrin + α-D-glucose 1-phosphate (EC 2.4.1.1)
   enzyme: HPr kinase/phosphorylase, encoded by hprK (SPT_0861); located in cytoplasm
   enzyme: glycogen phosphorylase, encoded by SPT_2114; located in cytoplasm
2. a limit dextrin => a limit dextrin with short branches (EC 2.4.1.25)
   enzyme: 4-alpha-glucanotransferase, encoded by malQ (SPT_2115); located in cytoplasm
3. a limit dextrin with short branches + H2O => a debranched limit dextrin + β-D-glucose (EC 3.2.1.33)
   no enzyme is linked to this step in the database
4. a debranched limit dextrin + n phosphate => n α-D-glucose 1-phosphate (EC 2.4.1.1)
   enzyme: HPr kinase/phosphorylase, encoded by hprK (SPT_0861); located in cytoplasm
   enzyme: glycogen phosphorylase, encoded by SPT_2114; located in cytoplasm
5. α-D-glucose 1-phosphate <=> α-D-glucose 6-phosphate (EC 5.4.2.2)
   enzyme: phosphoglucomutase, encoded by SPT_1435; located in cytoplasm; evidence: computational, PMID 15189570

Genes (4): hprK, SPT_2114, malQ, SPT_1435

The pathway described above is: glycogen degradation II

Identifier: PWY-5941
Synonyms: glycogenolysis II
Pathway class: Glycogen Degradation
Evidence: computational
